Amino acid metabolism > degradation > gamma-aminobutyrate (GABA) > succinate formation > NAD-dependent succinic semialdehyde dehydrogenase
Utricularia gibba, MapMan bin assignment (PLAZA 5.0)

Identifier: 4.2.2.2.1
Parent bin: Amino acid metabolism > degradation > gamma-aminobutyrate (GABA) > succinate formation

Genes assigned to this bin (2):
- unitig_26.g10057
- unitig_749.g13692
